Heme A biosynthesis in Erythrobacter sanguineus

Class: Porphyrin-containing compound metabolism. Proteins placed by automatic annotation (unreviewed entries).

Sub-pathway: heme A from heme O
Step 1 of 1: heme a synthase (EC 1.17.99.9). Genes: ctaA (SAMN02745193_02358, A0A1M7SUC4)
  Fe(II)-heme o + 2 A + H2O = Fe(II)-heme a + 2 AH2 [RHEA:63388]
